Organism: Kribbella caucasensis. Proteins placed by automatic annotation (unreviewed entries).

Sub-pathway: isocitrate from oxaloacetate
Step 1 of 2: citrate synthase (unknown stereospecificity) (EC 2.3.3.16); citrate (Si)-synthase (EC 2.3.3.1). Genes: EV643_106257 (A0A4R6KFN5), EV643_102410 (A0A4R6KMS9)
  oxaloacetate + acetyl-CoA + H2O = citrate + CoA + H(+) [RHEA:16845]
Step 2 of 2: aconitate hydratase (EC 4.2.1.3). Genes: EV643_11372 (A0A4R6K8Z1)
  citrate = D-threo-isocitrate [RHEA:10336]

Sub-pathway: succinyl-CoA from 2-oxoglutarate (dehydrogenase route)
Step 1 of 1: dihydrolipoyllysine-residue succinyltransferase (EC 2.3.1.61); oxoglutarate dehydrogenase (succinyl-transferring) (EC 1.2.4.2). Genes: EV643_102129 (A0A4V3CAY9)
  N(6)-[(R)-dihydrolipoyl]-L-lysyl-[protein] + succinyl-CoA = N(6)-[(R)-S(8)-succinyldihydrolipoyl]-L-lysyl-[protein] + CoA [RHEA:15213]
  N(6)-[(R)-lipoyl]-L-lysyl-[protein] + 2-oxoglutarate + H(+) = N(6)-[(R)-S(8)-succinyldihydrolipoyl]-L-lysyl-[protein] + CO2 [RHEA:12188]

Sub-pathway: succinate from succinyl-CoA (ligase route)
Step 1 of 1: succinate--CoA ligase (ADP-forming) (EC 6.2.1.5); succinate--CoA ligase (GDP-forming) (EC 6.2.1.4). Genes: sucD (EV643_120142, A0A4R6JJP4), sucC (EV643_120141, A0A4R6JK01), sucC (EV643_10973, A0A4R6KB78), sucD (EV643_10972, A0A4V3C9T7)
  succinate + ATP + CoA = succinyl-CoA + ADP + phosphate [RHEA:17661]
  GTP + succinate + CoA = succinyl-CoA + GDP + phosphate [RHEA:22120]

Sub-pathway: fumarate from succinate (eukaryal route)
Step 1 of 1: succinate dehydrogenase (EC 1.3.5.1). Genes: EV643_11761 (A0A4V3C970)
  a quinone + succinate = fumarate + a quinol [RHEA:40523]

Sub-pathway: (S)-malate from fumarate
Step 1 of 1: fumarate hydratase (EC 4.2.1.2). Genes: fumC (EV643_114190, A0A4R6K6Q7)
  (S)-malate = fumarate + H2O [RHEA:12460]

Not placed at a step:
Other members. Genes: EV643_11214 (A0A4R6K7X6), EV643_101281 (A0A4R6KPD2), EV643_102409 (A0A4R6KQD1), EV643_10636 (A0A4V6PT50)

Pathway: tricarboxylic acid cycle (carbohydrate metabolism) in Kribbella caucasensis.
